arginine degradation X (arginine monooxygenase pathway)

Organism: Oryza sativa japonica Nipponbare
Source: RiceCyc 3.0 (computationally predicted pathway/genome database)

Identifier: ARGDEG-V-PWY
Pathway class: Arginine Degradation
Expected taxonomic range: Eukaryota; Actinobacteria
Evidence: computational

Reactions in order:
1. O2 + L-arginine => 4-guanidinobutyramide + H2O + CO2 (EC 1.13.12.1; ARGININE-2-MONOOXYGENASE-RXN)
   no enzyme is linked to this step in the database
2. 4-guanidinobutyramide + H2O => ammonia + 4-guanidinobutyrate (EC 3.5.1.4; GUANIDINOBUTANAMIDE-NH3-RXN)
   enzyme: amidase, putative, encoded by LOC_Os06g16030.1 (LOC_OS06G16030.1), LOC_Os04g10640.1 (LOC_OS04G10640.1), LOC_Os01g02500.1 (LOC_OS01G02500.1)
   enzyme: glutamyl-tRNA(Gln) amidotransferase, encoded by LOC_Os04g01250.1 (LOC_OS04G01250.1), LOC_Os02g51810.1 (LOC_OS02G51810.1), LOC_Os11g33090.1 (LOC_OS11G33090.1)
   enzyme: amidase, encoded by LOC_Os04g02754.1 (LOC_OS04G02754.1), LOC_Os04g02780.1 (LOC_OS04G02780.1)
   enzyme: amidase, putative, expressed, encoded by LOC_Os04g10410.1 (LOC_OS04G10410.1), LOC_Os04g10460.1 (LOC_OS04G10460.1), LOC_Os04g10530.1 (LOC_OS04G10530.1), LOC_Os10g06710.1 (LOC_OS10G06710.1)
   enzyme: glutamyl-tRNA, putative, expressed, encoded by LOC_Os04g10434.1 (LOC_OS04G10434.1), LOC_Os04g55050.1 (LOC_OS04G55050.1), LOC_Os12g07150.1 (LOC_OS12G07150.1)
   enzyme: glutamyl-tRNA, putative, encoded by LOC_Os04g10569.1 (LOC_OS04G10569.1)
   enzyme: expressed protein, encoded by LOC_Os03g30290.1 (LOC_OS03G30290.1)
   enzyme: toc64, putative, expressed, encoded by LOC_Os03g50010.1 (LOC_OS03G50010.1)
   enzyme: N-acylethanolamine amidohydrolase, putative, expressed, encoded by LOC_Os11g06900.1 (LOC_OS11G06900.1)
3. H2O + 4-guanidinobutyrate => urea + 4-aminobutyrate (EC 3.5.3.7; GUANIDINOBUTYRASE-RXN)
   no enzyme is linked to this step in the database

Genes (19): LOC_Os06g16030.1, LOC_Os04g01250.1, LOC_Os04g02754.1, LOC_Os04g02780.1, LOC_Os04g10410.1, LOC_Os04g10434.1, LOC_Os04g10460.1, LOC_Os04g10530.1, LOC_Os04g10569.1, LOC_Os04g10640.1, LOC_Os04g55050.1, LOC_Os03g30290.1, LOC_Os03g50010.1, LOC_Os02g51810.1, LOC_Os01g02500.1, LOC_Os12g07150.1, LOC_Os11g06900.1, LOC_Os11g33090.1, LOC_Os10g06710.1
